Sme2.5_01117.1_g00008.1 targets
Solanum melongena, PlantRegMap

Method: promoter scan with the factor's binding motif, no further support

Genes with the motif in their promoter (1189):
Sme2.5_00001.1_g00007.1, Sme2.5_00001.1_g00027.1, Sme2.5_00004.1_g00011.1, Sme2.5_00005.1_g00008.1, Sme2.5_00010.1_g00034.1, Sme2.5_00015.1_g00008.1, Sme2.5_00015.1_g00038.1, Sme2.5_00016.1_g00005.1, Sme2.5_00017.1_g00044.1, Sme2.5_00018.1_g00014.1, Sme2.5_00019.1_g00021.1, Sme2.5_00021.1_g00014.1, Sme2.5_00024.1_g00026.1, Sme2.5_00029.1_g00028.1, Sme2.5_00032.1_g00004.1, Sme2.5_00034.1_g00006.1, Sme2.5_00036.1_g00021.1, Sme2.5_00037.1_g00029.1, Sme2.5_00043.1_g00004.1, Sme2.5_00043.1_g00012.1, Sme2.5_00044.1_g00002.1, Sme2.5_00045.1_g00004.1, Sme2.5_00045.1_g00017.1, Sme2.5_00045.1_g00018.1, Sme2.5_00045.1_g00019.1,
Sme2.5_00049.1_g00001.1, Sme2.5_00051.1_g00014.1, Sme2.5_00053.1_g00026.1, Sme2.5_00054.1_g00015.1, Sme2.5_00058.1_g00021.1, Sme2.5_00062.1_g00003.1, Sme2.5_00072.1_g00008.1, Sme2.5_00075.1_g00025.1, Sme2.5_00076.1_g00012.1, Sme2.5_00077.1_g00010.1, Sme2.5_00078.1_g00015.1, Sme2.5_00082.1_g00026.1, Sme2.5_00083.1_g00022.1, Sme2.5_00084.1_g00002.1, Sme2.5_00091.1_g00010.1, Sme2.5_00095.1_g00006.1, Sme2.5_00095.1_g00019.1, Sme2.5_00096.1_g00003.1, Sme2.5_00097.1_g00007.1, Sme2.5_00098.1_g00010.1, Sme2.5_00099.1_g00023.1, Sme2.5_00101.1_g00015.1, Sme2.5_00105.1_g00009.1, Sme2.5_00108.1_g00001.1, Sme2.5_00109.1_g00022.1,
Sme2.5_00115.1_g00006.1, Sme2.5_00116.1_g00019.1, Sme2.5_00118.1_g00003.1, Sme2.5_00118.1_g00019.1, Sme2.5_00120.1_g00002.1, Sme2.5_00125.1_g00011.1, Sme2.5_00144.1_g00016.1, Sme2.5_00157.1_g00018.1, Sme2.5_00166.1_g00012.1, Sme2.5_00167.1_g00010.1, Sme2.5_00171.1_g00013.1, Sme2.5_00172.1_g00005.1, Sme2.5_00182.1_g00014.1, Sme2.5_00184.1_g00006.1, Sme2.5_00188.1_g00003.1, Sme2.5_00188.1_g00004.1, Sme2.5_00193.1_g00010.1, Sme2.5_00193.1_g00016.1, Sme2.5_00196.1_g00005.1, Sme2.5_00201.1_g00018.1, Sme2.5_00208.1_g00013.1, Sme2.5_00211.1_g00014.1, Sme2.5_00213.1_g00017.1, Sme2.5_00219.1_g00008.1, Sme2.5_00223.1_g00014.1,
Sme2.5_00225.1_g00007.1, Sme2.5_00225.1_g00024.1, Sme2.5_00225.1_g00027.1, Sme2.5_00225.1_g00028.1, Sme2.5_00226.1_g00018.1, Sme2.5_00226.1_g00034.1, Sme2.5_00231.1_g00005.1, Sme2.5_00231.1_g00009.1, Sme2.5_00239.1_g00014.1, Sme2.5_00246.1_g00015.1, Sme2.5_00250.1_g00017.1, Sme2.5_00252.1_g00002.1, Sme2.5_00254.1_g00017.1, Sme2.5_00258.1_g00002.1, Sme2.5_00259.1_g00015.1, Sme2.5_00262.1_g00013.1, Sme2.5_00273.1_g00002.1, Sme2.5_00274.1_g00014.1, Sme2.5_00282.1_g00004.1, Sme2.5_00284.1_g00008.1, Sme2.5_00293.1_g00006.1, Sme2.5_00294.1_g00012.1, Sme2.5_00301.1_g00013.1, Sme2.5_00306.1_g00004.1, Sme2.5_00311.1_g00004.1,
Sme2.5_00317.1_g00001.1, Sme2.5_00332.1_g00007.1, Sme2.5_00338.1_g00012.1, Sme2.5_00348.1_g00004.1, Sme2.5_00348.1_g00010.1, Sme2.5_00354.1_g00010.1, Sme2.5_00357.1_g00005.1, Sme2.5_00376.1_g00013.1, Sme2.5_00376.1_g00020.1, Sme2.5_00379.1_g00003.1, Sme2.5_00379.1_g00005.1, Sme2.5_00385.1_g00008.1, Sme2.5_00386.1_g00011.1, Sme2.5_00393.1_g00003.1, Sme2.5_00393.1_g00004.1, Sme2.5_00393.1_g00012.1, Sme2.5_00394.1_g00014.1, Sme2.5_00396.1_g00026.1, Sme2.5_00398.1_g00028.1, Sme2.5_00403.1_g00006.1, Sme2.5_00403.1_g00009.1, Sme2.5_00403.1_g00010.1, Sme2.5_00406.1_g00005.1, Sme2.5_00409.1_g00004.1, Sme2.5_00412.1_g00006.1,
Sme2.5_00417.1_g00016.1, Sme2.5_00419.1_g00003.1, Sme2.5_00420.1_g00002.1, Sme2.5_00421.1_g00011.1, Sme2.5_00424.1_g00001.1, Sme2.5_00425.1_g00011.1, Sme2.5_00429.1_g00018.1, Sme2.5_00432.1_g00004.1, Sme2.5_00432.1_g00005.1, Sme2.5_00433.1_g00020.1, Sme2.5_00443.1_g00005.1, Sme2.5_00450.1_g00006.1, Sme2.5_00458.1_g00016.1, Sme2.5_00458.1_g00017.1, Sme2.5_00462.1_g00005.1, Sme2.5_00472.1_g00007.1, Sme2.5_00473.1_g00005.1, Sme2.5_00479.1_g00012.1, Sme2.5_00479.1_g00013.1, Sme2.5_00482.1_g00004.1, Sme2.5_00485.1_g00010.1, Sme2.5_00516.1_g00007.1, Sme2.5_00519.1_g00009.1, Sme2.5_00519.1_g00014.1, Sme2.5_00525.1_g00009.1,
Sme2.5_00540.1_g00006.1, Sme2.5_00545.1_g00009.1, Sme2.5_00547.1_g00010.1, Sme2.5_00551.1_g00012.1, Sme2.5_00555.1_g00005.1, Sme2.5_00556.1_g00005.1, Sme2.5_00556.1_g00012.1, Sme2.5_00559.1_g00003.1, Sme2.5_00569.1_g00002.1, Sme2.5_00570.1_g00003.1, Sme2.5_00584.1_g00023.1, Sme2.5_00585.1_g00012.1, Sme2.5_00587.1_g00015.1, Sme2.5_00593.1_g00001.1, Sme2.5_00593.1_g00002.1, Sme2.5_00598.1_g00005.1, Sme2.5_00604.1_g00012.1, Sme2.5_00605.1_g00003.1, Sme2.5_00610.1_g00011.1, Sme2.5_00615.1_g00013.1, Sme2.5_00616.1_g00013.1, Sme2.5_00618.1_g00006.1, Sme2.5_00632.1_g00021.1, Sme2.5_00654.1_g00013.1, Sme2.5_00655.1_g00001.1,
Sme2.5_00657.1_g00006.1, Sme2.5_00661.1_g00004.1, Sme2.5_00664.1_g00011.1, Sme2.5_00674.1_g00006.1, Sme2.5_00678.1_g00017.1, Sme2.5_00692.1_g00010.1, Sme2.5_00694.1_g00011.1, Sme2.5_00696.1_g00004.1, Sme2.5_00700.1_g00013.1, Sme2.5_00701.1_g00005.1, Sme2.5_00702.1_g00017.1, Sme2.5_00704.1_g00011.1, Sme2.5_00714.1_g00011.1, Sme2.5_00722.1_g00007.1, Sme2.5_00731.1_g00003.1, Sme2.5_00738.1_g00006.1, Sme2.5_00739.1_g00002.1, Sme2.5_00745.1_g00004.1, Sme2.5_00748.1_g00009.1, Sme2.5_00748.1_g00010.1, Sme2.5_00750.1_g00002.1, Sme2.5_00752.1_g00010.1, Sme2.5_00758.1_g00017.1, Sme2.5_00768.1_g00005.1, Sme2.5_00776.1_g00003.1,
Sme2.5_00789.1_g00020.1, Sme2.5_00790.1_g00008.1, Sme2.5_00799.1_g00002.1, Sme2.5_00802.1_g00008.1, Sme2.5_00809.1_g00009.1, Sme2.5_00817.1_g00002.1, Sme2.5_00825.1_g00004.1, Sme2.5_00829.1_g00005.1, Sme2.5_00838.1_g00009.1, Sme2.5_00841.1_g00005.1, Sme2.5_00859.1_g00014.1, Sme2.5_00861.1_g00007.1, Sme2.5_00863.1_g00006.1, Sme2.5_00870.1_g00009.1, Sme2.5_00873.1_g00013.1, Sme2.5_00877.1_g00004.1, Sme2.5_00889.1_g00016.1, Sme2.5_00892.1_g00005.1, Sme2.5_00898.1_g00007.1, Sme2.5_00903.1_g00005.1, Sme2.5_00918.1_g00007.1, Sme2.5_00921.1_g00003.1, Sme2.5_00921.1_g00004.1, Sme2.5_00948.1_g00003.1, Sme2.5_00952.1_g00001.1,
Sme2.5_00964.1_g00001.1, Sme2.5_00973.1_g00003.1, Sme2.5_00976.1_g00005.1, Sme2.5_00979.1_g00010.1, Sme2.5_00979.1_g00014.1, Sme2.5_00981.1_g00008.1, Sme2.5_00987.1_g00006.1, Sme2.5_00987.1_g00009.1, Sme2.5_00989.1_g00010.1, Sme2.5_00993.1_g00005.1, Sme2.5_00993.1_g00006.1, Sme2.5_01001.1_g00005.1, Sme2.5_01017.1_g00004.1, Sme2.5_01018.1_g00009.1, Sme2.5_01019.1_g00004.1, Sme2.5_01020.1_g00013.1, Sme2.5_01022.1_g00005.1, Sme2.5_01028.1_g00003.1, Sme2.5_01033.1_g00007.1, Sme2.5_01033.1_g00008.1, Sme2.5_01039.1_g00002.1, Sme2.5_01046.1_g00003.1, Sme2.5_01057.1_g00007.1, Sme2.5_01059.1_g00007.1, Sme2.5_01062.1_g00008.1,
Sme2.5_01062.1_g00009.1, Sme2.5_01063.1_g00017.1, Sme2.5_01066.1_g00008.1, Sme2.5_01078.1_g00013.1, Sme2.5_01081.1_g00012.1, Sme2.5_01086.1_g00004.1, Sme2.5_01091.1_g00010.1, Sme2.5_01109.1_g00005.1, Sme2.5_01132.1_g00011.1, Sme2.5_01135.1_g00007.1, Sme2.5_01137.1_g00003.1, Sme2.5_01146.1_g00006.1, Sme2.5_01146.1_g00008.1, Sme2.5_01155.1_g00005.1, Sme2.5_01158.1_g00020.1, Sme2.5_01161.1_g00009.1, Sme2.5_01170.1_g00010.1, Sme2.5_01173.1_g00001.1, Sme2.5_01191.1_g00016.1, Sme2.5_01195.1_g00008.1, Sme2.5_01199.1_g00008.1, Sme2.5_01210.1_g00009.1, Sme2.5_01215.1_g00004.1, Sme2.5_01216.1_g00009.1, Sme2.5_01228.1_g00010.1,
Sme2.5_01229.1_g00009.1, Sme2.5_01231.1_g00007.1, Sme2.5_01235.1_g00013.1, Sme2.5_01251.1_g00002.1, Sme2.5_01252.1_g00011.1, Sme2.5_01253.1_g00010.1, Sme2.5_01257.1_g00010.1, Sme2.5_01259.1_g00007.1, Sme2.5_01262.1_g00002.1, Sme2.5_01266.1_g00003.1, Sme2.5_01270.1_g00006.1, Sme2.5_01307.1_g00005.1, Sme2.5_01307.1_g00006.1, Sme2.5_01308.1_g00006.1, Sme2.5_01315.1_g00006.1, Sme2.5_01317.1_g00005.1, Sme2.5_01317.1_g00008.1, Sme2.5_01325.1_g00002.1, Sme2.5_01331.1_g00008.1, Sme2.5_01334.1_g00011.1, Sme2.5_01391.1_g00006.1, Sme2.5_01392.1_g00009.1, Sme2.5_01398.1_g00013.1, Sme2.5_01402.1_g00005.1, Sme2.5_01420.1_g00005.1,
Sme2.5_01424.1_g00010.1, Sme2.5_01428.1_g00001.1, Sme2.5_01430.1_g00008.1, Sme2.5_01441.1_g00008.1, Sme2.5_01445.1_g00017.1, Sme2.5_01456.1_g00005.1, Sme2.5_01460.1_g00006.1, Sme2.5_01460.1_g00010.1, Sme2.5_01469.1_g00007.1, Sme2.5_01474.1_g00001.1, Sme2.5_01474.1_g00002.1, Sme2.5_01486.1_g00004.1, Sme2.5_01503.1_g00002.1, Sme2.5_01503.1_g00005.1, Sme2.5_01504.1_g00008.1, Sme2.5_01506.1_g00003.1, Sme2.5_01516.1_g00004.1, Sme2.5_01535.1_g00009.1, Sme2.5_01535.1_g00013.1, Sme2.5_01560.1_g00008.1, Sme2.5_01565.1_g00007.1, Sme2.5_01576.1_g00007.1, Sme2.5_01581.1_g00005.1, Sme2.5_01585.1_g00005.1, Sme2.5_01593.1_g00005.1,
Sme2.5_01596.1_g00011.1, Sme2.5_01597.1_g00001.1, Sme2.5_01599.1_g00008.1, Sme2.5_01603.1_g00001.1, Sme2.5_01603.1_g00012.1, Sme2.5_01610.1_g00003.1, Sme2.5_01631.1_g00003.1, Sme2.5_01635.1_g00012.1, Sme2.5_01641.1_g00005.1, Sme2.5_01643.1_g00004.1, Sme2.5_01643.1_g00010.1, Sme2.5_01645.1_g00005.1, Sme2.5_01648.1_g00002.1, Sme2.5_01655.1_g00002.1, Sme2.5_01655.1_g00005.1, Sme2.5_01656.1_g00012.1, Sme2.5_01656.1_g00013.1, Sme2.5_01662.1_g00008.1, Sme2.5_01663.1_g00006.1, Sme2.5_01678.1_g00002.1, Sme2.5_01679.1_g00002.1, Sme2.5_01679.1_g00008.1, Sme2.5_01707.1_g00005.1, Sme2.5_01707.1_g00011.1, Sme2.5_01708.1_g00006.1,
Sme2.5_01712.1_g00007.1, Sme2.5_01726.1_g00003.1, Sme2.5_01743.1_g00001.1, Sme2.5_01753.1_g00001.1, Sme2.5_01755.1_g00003.1, Sme2.5_01757.1_g00012.1, Sme2.5_01762.1_g00010.1, Sme2.5_01767.1_g00004.1, Sme2.5_01767.1_g00008.1, Sme2.5_01772.1_g00007.1, Sme2.5_01797.1_g00007.1, Sme2.5_01801.1_g00004.1, Sme2.5_01804.1_g00011.1, Sme2.5_01809.1_g00004.1, Sme2.5_01813.1_g00002.1, Sme2.5_01820.1_g00003.1, Sme2.5_01839.1_g00006.1, Sme2.5_01842.1_g00005.1, Sme2.5_01842.1_g00006.1, Sme2.5_01845.1_g00003.1, Sme2.5_01855.1_g00004.1, Sme2.5_01860.1_g00008.1, Sme2.5_01862.1_g00008.1, Sme2.5_01865.1_g00001.1, Sme2.5_01874.1_g00005.1,
Sme2.5_01889.1_g00007.1, Sme2.5_01893.1_g00001.1, Sme2.5_01904.1_g00009.1, Sme2.5_01908.1_g00012.1, Sme2.5_01913.1_g00003.1, Sme2.5_01914.1_g00006.1, Sme2.5_01933.1_g00005.1, Sme2.5_01934.1_g00010.1, Sme2.5_01943.1_g00002.1, Sme2.5_01943.1_g00014.1, Sme2.5_01944.1_g00001.1, Sme2.5_01947.1_g00008.1, Sme2.5_01948.1_g00001.1, Sme2.5_01973.1_g00004.1, Sme2.5_01977.1_g00004.1, Sme2.5_01985.1_g00007.1, Sme2.5_01994.1_g00011.1, Sme2.5_02003.1_g00005.1, Sme2.5_02022.1_g00004.1, Sme2.5_02030.1_g00008.1, Sme2.5_02035.1_g00007.1, Sme2.5_02035.1_g00009.1, Sme2.5_02042.1_g00003.1, Sme2.5_02051.1_g00007.1, Sme2.5_02057.1_g00004.1,
Sme2.5_02061.1_g00006.1, Sme2.5_02062.1_g00010.1, Sme2.5_02064.1_g00007.1, Sme2.5_02068.1_g00002.1, Sme2.5_02078.1_g00006.1, Sme2.5_02083.1_g00011.1, Sme2.5_02102.1_g00006.1, Sme2.5_02102.1_g00007.1, Sme2.5_02113.1_g00006.1, Sme2.5_02115.1_g00003.1, Sme2.5_02130.1_g00005.1, Sme2.5_02130.1_g00006.1, Sme2.5_02132.1_g00007.1, Sme2.5_02132.1_g00008.1, Sme2.5_02133.1_g00005.1, Sme2.5_02142.1_g00003.1, Sme2.5_02144.1_g00002.1, Sme2.5_02153.1_g00008.1, Sme2.5_02164.1_g00002.1, Sme2.5_02165.1_g00002.1, Sme2.5_02170.1_g00003.1, Sme2.5_02170.1_g00004.1, Sme2.5_02178.1_g00009.1, Sme2.5_02181.1_g00004.1, Sme2.5_02185.1_g00002.1,
Sme2.5_02194.1_g00004.1, Sme2.5_02201.1_g00004.1, Sme2.5_02209.1_g00004.1, Sme2.5_02211.1_g00006.1, Sme2.5_02258.1_g00010.1, Sme2.5_02261.1_g00002.1, Sme2.5_02265.1_g00006.1, Sme2.5_02270.1_g00001.1, Sme2.5_02295.1_g00009.1, Sme2.5_02301.1_g00003.1, Sme2.5_02306.1_g00002.1, Sme2.5_02318.1_g00001.1, Sme2.5_02337.1_g00005.1, Sme2.5_02342.1_g00006.1, Sme2.5_02344.1_g00005.1, Sme2.5_02354.1_g00001.1, Sme2.5_02367.1_g00007.1, Sme2.5_02368.1_g00004.1, Sme2.5_02376.1_g00007.1, Sme2.5_02377.1_g00004.1, Sme2.5_02402.1_g00006.1, Sme2.5_02403.1_g00005.1, Sme2.5_02418.1_g00008.1, Sme2.5_02423.1_g00004.1, Sme2.5_02425.1_g00005.1,
Sme2.5_02433.1_g00005.1, Sme2.5_02441.1_g00008.1, Sme2.5_02441.1_g00012.1, Sme2.5_02446.1_g00003.1, Sme2.5_02448.1_g00007.1, Sme2.5_02455.1_g00005.1, Sme2.5_02455.1_g00006.1, Sme2.5_02464.1_g00004.1, Sme2.5_02464.1_g00006.1, Sme2.5_02470.1_g00004.1, Sme2.5_02476.1_g00003.1, Sme2.5_02491.1_g00006.1, Sme2.5_02499.1_g00007.1, Sme2.5_02502.1_g00006.1, Sme2.5_02513.1_g00004.1, Sme2.5_02519.1_g00003.1, Sme2.5_02521.1_g00005.1, Sme2.5_02523.1_g00007.1, Sme2.5_02533.1_g00005.1, Sme2.5_02547.1_g00005.1, Sme2.5_02548.1_g00003.1, Sme2.5_02569.1_g00006.1, Sme2.5_02590.1_g00006.1, Sme2.5_02594.1_g00006.1, Sme2.5_02596.1_g00003.1,
Sme2.5_02604.1_g00006.1, Sme2.5_02605.1_g00002.1, Sme2.5_02618.1_g00001.1, Sme2.5_02621.1_g00006.1, Sme2.5_02639.1_g00002.1, Sme2.5_02656.1_g00003.1, Sme2.5_02664.1_g00001.1, Sme2.5_02664.1_g00008.1, Sme2.5_02667.1_g00002.1, Sme2.5_02667.1_g00010.1, Sme2.5_02676.1_g00008.1, Sme2.5_02680.1_g00008.1, Sme2.5_02682.1_g00003.1, Sme2.5_02688.1_g00002.1, Sme2.5_02692.1_g00003.1, Sme2.5_02700.1_g00007.1, Sme2.5_02721.1_g00004.1, Sme2.5_02726.1_g00004.1, Sme2.5_02727.1_g00005.1, Sme2.5_02730.1_g00012.1, Sme2.5_02738.1_g00005.1, Sme2.5_02772.1_g00004.1, Sme2.5_02778.1_g00004.1, Sme2.5_02782.1_g00005.1, Sme2.5_02787.1_g00004.1,
Sme2.5_02811.1_g00015.1, Sme2.5_02824.1_g00003.1, Sme2.5_02830.1_g00003.1, Sme2.5_02837.1_g00007.1, Sme2.5_02840.1_g00001.1, Sme2.5_02845.1_g00002.1, Sme2.5_02845.1_g00015.1, Sme2.5_02891.1_g00001.1, Sme2.5_02894.1_g00004.1, Sme2.5_02895.1_g00003.1, Sme2.5_02896.1_g00008.1, Sme2.5_02915.1_g00009.1, Sme2.5_02921.1_g00006.1, Sme2.5_02921.1_g00007.1, Sme2.5_02933.1_g00010.1, Sme2.5_02948.1_g00001.1, Sme2.5_02948.1_g00002.1, Sme2.5_02949.1_g00008.1, Sme2.5_02960.1_g00002.1, Sme2.5_02965.1_g00008.1, Sme2.5_02973.1_g00003.1, Sme2.5_02973.1_g00007.1, Sme2.5_02977.1_g00004.1, Sme2.5_02978.1_g00003.1, Sme2.5_02983.1_g00002.1,
Sme2.5_02996.1_g00005.1, Sme2.5_02997.1_g00005.1, Sme2.5_03004.1_g00008.1, Sme2.5_03004.1_g00012.1, Sme2.5_03009.1_g00001.1, Sme2.5_03016.1_g00005.1, Sme2.5_03017.1_g00004.1, Sme2.5_03020.1_g00001.1, Sme2.5_03025.1_g00004.1, Sme2.5_03027.1_g00004.1, Sme2.5_03030.1_g00002.1, Sme2.5_03034.1_g00001.1, Sme2.5_03044.1_g00001.1, Sme2.5_03049.1_g00012.1, Sme2.5_03059.1_g00001.1, Sme2.5_03067.1_g00005.1, Sme2.5_03082.1_g00007.1, Sme2.5_03092.1_g00007.1, Sme2.5_03092.1_g00009.1, Sme2.5_03097.1_g00010.1, Sme2.5_03106.1_g00003.1, Sme2.5_03110.1_g00011.1, Sme2.5_03113.1_g00002.1, Sme2.5_03126.1_g00002.1, Sme2.5_03136.1_g00005.1,
Sme2.5_03138.1_g00006.1, Sme2.5_03162.1_g00003.1, Sme2.5_03171.1_g00002.1, Sme2.5_03195.1_g00002.1, Sme2.5_03195.1_g00003.1, Sme2.5_03203.1_g00002.1, Sme2.5_03224.1_g00004.1, Sme2.5_03237.1_g00002.1, Sme2.5_03248.1_g00003.1, Sme2.5_03248.1_g00005.1, Sme2.5_03282.1_g00006.1, Sme2.5_03286.1_g00002.1, Sme2.5_03286.1_g00012.1, Sme2.5_03294.1_g00007.1, Sme2.5_03294.1_g00008.1, Sme2.5_03308.1_g00005.1, Sme2.5_03308.1_g00011.1, Sme2.5_03319.1_g00005.1, Sme2.5_03333.1_g00009.1, Sme2.5_03337.1_g00005.1, Sme2.5_03347.1_g00004.1, Sme2.5_03355.1_g00003.1, Sme2.5_03355.1_g00006.1, Sme2.5_03357.1_g00004.1, Sme2.5_03364.1_g00002.1,
Sme2.5_03411.1_g00008.1, Sme2.5_03413.1_g00004.1, Sme2.5_03445.1_g00007.1, Sme2.5_03445.1_g00008.1, Sme2.5_03455.1_g00003.1, Sme2.5_03469.1_g00004.1, Sme2.5_03483.1_g00003.1, Sme2.5_03491.1_g00003.1, Sme2.5_03499.1_g00004.1, Sme2.5_03512.1_g00003.1, Sme2.5_03536.1_g00002.1, Sme2.5_03537.1_g00004.1, Sme2.5_03551.1_g00003.1, Sme2.5_03570.1_g00005.1, Sme2.5_03572.1_g00001.1, Sme2.5_03583.1_g00001.1, Sme2.5_03591.1_g00002.1, Sme2.5_03593.1_g00003.1, Sme2.5_03619.1_g00001.1, Sme2.5_03619.1_g00002.1, Sme2.5_03665.1_g00003.1, Sme2.5_03667.1_g00003.1, Sme2.5_03668.1_g00002.1, Sme2.5_03670.1_g00001.1, Sme2.5_03670.1_g00009.1,
Sme2.5_03676.1_g00003.1, Sme2.5_03710.1_g00006.1, Sme2.5_03715.1_g00007.1, Sme2.5_03727.1_g00005.1, Sme2.5_03732.1_g00003.1, Sme2.5_03735.1_g00002.1, Sme2.5_03749.1_g00003.1, Sme2.5_03761.1_g00001.1, Sme2.5_03766.1_g00006.1, Sme2.5_03768.1_g00002.1, Sme2.5_03779.1_g00001.1, Sme2.5_03793.1_g00004.1, Sme2.5_03820.1_g00005.1, Sme2.5_03825.1_g00010.1, Sme2.5_03826.1_g00001.1, Sme2.5_03849.1_g00002.1, Sme2.5_03866.1_g00004.1, Sme2.5_03879.1_g00008.1, Sme2.5_03916.1_g00001.1, Sme2.5_03929.1_g00001.1, Sme2.5_03938.1_g00004.1, Sme2.5_03961.1_g00005.1, Sme2.5_03983.1_g00004.1, Sme2.5_03992.1_g00004.1, Sme2.5_04000.1_g00003.1,
Sme2.5_04018.1_g00001.1, Sme2.5_04025.1_g00001.1, Sme2.5_04037.1_g00007.1, Sme2.5_04047.1_g00004.1, Sme2.5_04081.1_g00009.1, Sme2.5_04090.1_g00007.1, Sme2.5_04105.1_g00003.1, Sme2.5_04110.1_g00016.1, Sme2.5_04113.1_g00006.1, Sme2.5_04113.1_g00008.1, Sme2.5_04143.1_g00004.1, Sme2.5_04147.1_g00006.1, Sme2.5_04147.1_g00010.1, Sme2.5_04161.1_g00001.1, Sme2.5_04161.1_g00002.1, Sme2.5_04166.1_g00001.1, Sme2.5_04199.1_g00004.1, Sme2.5_04210.1_g00002.1, Sme2.5_04217.1_g00003.1, Sme2.5_04235.1_g00005.1, Sme2.5_04241.1_g00003.1, Sme2.5_04241.1_g00004.1, Sme2.5_04242.1_g00001.1, Sme2.5_04242.1_g00003.1, Sme2.5_04242.1_g00005.1,
Sme2.5_04244.1_g00003.1, Sme2.5_04251.1_g00012.1, Sme2.5_04265.1_g00003.1, Sme2.5_04265.1_g00004.1, Sme2.5_04267.1_g00002.1, Sme2.5_04281.1_g00002.1, Sme2.5_04282.1_g00001.1, Sme2.5_04286.1_g00005.1, Sme2.5_04287.1_g00002.1, Sme2.5_04289.1_g00007.1, Sme2.5_04303.1_g00003.1, Sme2.5_04303.1_g00004.1, Sme2.5_04351.1_g00001.1, Sme2.5_04368.1_g00001.1, Sme2.5_04377.1_g00003.1, Sme2.5_04396.1_g00005.1, Sme2.5_04411.1_g00008.1, Sme2.5_04434.1_g00008.1, Sme2.5_04438.1_g00002.1, Sme2.5_04452.1_g00005.1, Sme2.5_04465.1_g00004.1, Sme2.5_04483.1_g00001.1, Sme2.5_04498.1_g00002.1, Sme2.5_04526.1_g00001.1, Sme2.5_04540.1_g00002.1,
Sme2.5_04555.1_g00007.1, Sme2.5_04567.1_g00007.1, Sme2.5_04579.1_g00003.1, Sme2.5_04590.1_g00005.1, Sme2.5_04591.1_g00001.1, Sme2.5_04599.1_g00002.1, Sme2.5_04619.1_g00003.1, Sme2.5_04671.1_g00011.1, Sme2.5_04688.1_g00004.1, Sme2.5_04711.1_g00003.1, Sme2.5_04713.1_g00006.1, Sme2.5_04740.1_g00006.1, Sme2.5_04748.1_g00005.1, Sme2.5_04755.1_g00003.1, Sme2.5_04760.1_g00001.1, Sme2.5_04761.1_g00004.1, Sme2.5_04764.1_g00001.1, Sme2.5_04771.1_g00010.1, Sme2.5_04792.1_g00003.1, Sme2.5_04825.1_g00005.1, Sme2.5_04856.1_g00003.1, Sme2.5_04861.1_g00006.1, Sme2.5_04868.1_g00002.1, Sme2.5_04872.1_g00002.1, Sme2.5_04874.1_g00005.1,
Sme2.5_04877.1_g00001.1, Sme2.5_04880.1_g00006.1, Sme2.5_04881.1_g00001.1, Sme2.5_04886.1_g00005.1, Sme2.5_04899.1_g00006.1, Sme2.5_04928.1_g00003.1, Sme2.5_04929.1_g00001.1, Sme2.5_04951.1_g00001.1, Sme2.5_04963.1_g00002.1, Sme2.5_04963.1_g00003.1, Sme2.5_04995.1_g00002.1, Sme2.5_05010.1_g00002.1, Sme2.5_05070.1_g00003.1, Sme2.5_05083.1_g00006.1, Sme2.5_05097.1_g00002.1, Sme2.5_05100.1_g00002.1, Sme2.5_05116.1_g00003.1, Sme2.5_05133.1_g00004.1, Sme2.5_05161.1_g00007.1, Sme2.5_05163.1_g00003.1, Sme2.5_05188.1_g00002.1, Sme2.5_05206.1_g00006.1, Sme2.5_05246.1_g00004.1, Sme2.5_05258.1_g00001.1, Sme2.5_05259.1_g00008.1,
Sme2.5_05264.1_g00005.1, Sme2.5_05265.1_g00001.1, Sme2.5_05273.1_g00009.1, Sme2.5_05273.1_g00011.1, Sme2.5_05286.1_g00003.1, Sme2.5_05319.1_g00001.1, Sme2.5_05341.1_g00003.1, Sme2.5_05356.1_g00011.1, Sme2.5_05381.1_g00002.1, Sme2.5_05387.1_g00005.1, Sme2.5_05394.1_g00005.1, Sme2.5_05396.1_g00001.1, Sme2.5_05428.1_g00006.1, Sme2.5_05432.1_g00005.1, Sme2.5_05433.1_g00001.1, Sme2.5_05434.1_g00001.1, Sme2.5_05449.1_g00003.1, Sme2.5_05452.1_g00001.1, Sme2.5_05456.1_g00004.1, Sme2.5_05485.1_g00002.1, Sme2.5_05485.1_g00004.1, Sme2.5_05508.1_g00001.1, Sme2.5_05524.1_g00001.1, Sme2.5_05570.1_g00001.1, Sme2.5_05583.1_g00003.1,
Sme2.5_05592.1_g00005.1, Sme2.5_05629.1_g00001.1, Sme2.5_05629.1_g00003.1, Sme2.5_05655.1_g00003.1, Sme2.5_05670.1_g00002.1, Sme2.5_05701.1_g00006.1, Sme2.5_05719.1_g00001.1, Sme2.5_05732.1_g00003.1, Sme2.5_05742.1_g00007.1, Sme2.5_05742.1_g00008.1, Sme2.5_05776.1_g00003.1, Sme2.5_05776.1_g00004.1, Sme2.5_05777.1_g00001.1, Sme2.5_05778.1_g00003.1, Sme2.5_05809.1_g00001.1, Sme2.5_05823.1_g00005.1, Sme2.5_05824.1_g00003.1, Sme2.5_05824.1_g00004.1, Sme2.5_05825.1_g00001.1, Sme2.5_05838.1_g00006.1, Sme2.5_05847.1_g00003.1, Sme2.5_05885.1_g00001.1, Sme2.5_05885.1_g00003.1, Sme2.5_05907.1_g00003.1, Sme2.5_05922.1_g00006.1,
Sme2.5_05927.1_g00005.1, Sme2.5_05962.1_g00003.1, Sme2.5_05964.1_g00004.1, Sme2.5_05964.1_g00005.1, Sme2.5_05980.1_g00004.1, Sme2.5_05984.1_g00004.1, Sme2.5_06012.1_g00003.1, Sme2.5_06074.1_g00003.1, Sme2.5_06095.1_g00002.1, Sme2.5_06099.1_g00005.1, Sme2.5_06120.1_g00004.1, Sme2.5_06138.1_g00002.1, Sme2.5_06163.1_g00003.1, Sme2.5_06166.1_g00002.1, Sme2.5_06169.1_g00002.1, Sme2.5_06193.1_g00001.1, Sme2.5_06203.1_g00003.1, Sme2.5_06215.1_g00003.1, Sme2.5_06218.1_g00003.1, Sme2.5_06270.1_g00002.1, Sme2.5_06276.1_g00002.1, Sme2.5_06376.1_g00003.1, Sme2.5_06378.1_g00002.1, Sme2.5_06378.1_g00003.1, Sme2.5_06406.1_g00002.1,
Sme2.5_06472.1_g00002.1, Sme2.5_06484.1_g00007.1, Sme2.5_06513.1_g00003.1, Sme2.5_06522.1_g00005.1, Sme2.5_06532.1_g00003.1, Sme2.5_06608.1_g00002.1, Sme2.5_06648.1_g00001.1, Sme2.5_06688.1_g00001.1, Sme2.5_06690.1_g00004.1, Sme2.5_06713.1_g00003.1, Sme2.5_06759.1_g00001.1, Sme2.5_06773.1_g00006.1, Sme2.5_06839.1_g00007.1, Sme2.5_06882.1_g00004.1, Sme2.5_06901.1_g00001.1, Sme2.5_06914.1_g00005.1, Sme2.5_06981.1_g00004.1, Sme2.5_07018.1_g00001.1, Sme2.5_07023.1_g00003.1, Sme2.5_07031.1_g00004.1, Sme2.5_07035.1_g00002.1, Sme2.5_07035.1_g00004.1, Sme2.5_07049.1_g00003.1, Sme2.5_07055.1_g00011.1, Sme2.5_07063.1_g00002.1,
Sme2.5_07136.1_g00009.1, Sme2.5_07170.1_g00003.1, Sme2.5_07197.1_g00002.1, Sme2.5_07220.1_g00001.1, Sme2.5_07222.1_g00002.1, Sme2.5_07229.1_g00002.1, Sme2.5_07233.1_g00003.1, Sme2.5_07274.1_g00004.1, Sme2.5_07307.1_g00002.1, Sme2.5_07367.1_g00001.1, Sme2.5_07367.1_g00002.1, Sme2.5_07380.1_g00001.1, Sme2.5_07397.1_g00003.1, Sme2.5_07401.1_g00001.1, Sme2.5_07409.1_g00001.1, Sme2.5_07429.1_g00003.1, Sme2.5_07431.1_g00003.1, Sme2.5_07452.1_g00002.1, Sme2.5_07455.1_g00001.1, Sme2.5_07468.1_g00002.1, Sme2.5_07473.1_g00002.1, Sme2.5_07473.1_g00003.1, Sme2.5_07491.1_g00007.1, Sme2.5_07504.1_g00003.1, Sme2.5_07507.1_g00004.1,
Sme2.5_07509.1_g00002.1, Sme2.5_07537.1_g00001.1, Sme2.5_07551.1_g00002.1, Sme2.5_07558.1_g00002.1, Sme2.5_07570.1_g00003.1, Sme2.5_07597.1_g00003.1, Sme2.5_07628.1_g00002.1, Sme2.5_07647.1_g00004.1, Sme2.5_07688.1_g00003.1, Sme2.5_07710.1_g00004.1, Sme2.5_07757.1_g00003.1, Sme2.5_07788.1_g00002.1, Sme2.5_07825.1_g00002.1, Sme2.5_07836.1_g00004.1, Sme2.5_07854.1_g00001.1, Sme2.5_07854.1_g00002.1, Sme2.5_07869.1_g00003.1, Sme2.5_07876.1_g00001.1, Sme2.5_07882.1_g00003.1, Sme2.5_07892.1_g00006.1, Sme2.5_07892.1_g00007.1, Sme2.5_07900.1_g00004.1, Sme2.5_07921.1_g00002.1, Sme2.5_07923.1_g00001.1, Sme2.5_07945.1_g00005.1,
Sme2.5_07981.1_g00002.1, Sme2.5_08064.1_g00001.1, Sme2.5_08073.1_g00001.1, Sme2.5_08118.1_g00001.1, Sme2.5_08136.1_g00002.1, Sme2.5_08156.1_g00001.1, Sme2.5_08169.1_g00003.1, Sme2.5_08185.1_g00002.1, Sme2.5_08187.1_g00007.1, Sme2.5_08189.1_g00002.1, Sme2.5_08211.1_g00004.1, Sme2.5_08358.1_g00003.1, Sme2.5_08376.1_g00004.1, Sme2.5_08385.1_g00001.1, Sme2.5_08389.1_g00002.1, Sme2.5_08410.1_g00001.1, Sme2.5_08449.1_g00001.1, Sme2.5_08464.1_g00001.1, Sme2.5_08466.1_g00001.1, Sme2.5_08497.1_g00002.1, Sme2.5_08497.1_g00003.1, Sme2.5_08500.1_g00003.1, Sme2.5_08509.1_g00002.1, Sme2.5_08555.1_g00002.1, Sme2.5_08555.1_g00003.1,
Sme2.5_08559.1_g00001.1, Sme2.5_08581.1_g00002.1, Sme2.5_08597.1_g00002.1, Sme2.5_08600.1_g00003.1, Sme2.5_08612.1_g00003.1, Sme2.5_08639.1_g00002.1, Sme2.5_08647.1_g00001.1, Sme2.5_08647.1_g00002.1, Sme2.5_08654.1_g00001.1, Sme2.5_08655.1_g00004.1, Sme2.5_08662.1_g00001.1, Sme2.5_08667.1_g00007.1, Sme2.5_08677.1_g00002.1, Sme2.5_08746.1_g00002.1, Sme2.5_08755.1_g00003.1, Sme2.5_08756.1_g00001.1, Sme2.5_08779.1_g00003.1, Sme2.5_08794.1_g00001.1, Sme2.5_08799.1_g00001.1, Sme2.5_08799.1_g00002.1, Sme2.5_08826.1_g00001.1, Sme2.5_08830.1_g00003.1, Sme2.5_08832.1_g00004.1, Sme2.5_08937.1_g00004.1, Sme2.5_08938.1_g00003.1,
Sme2.5_08946.1_g00002.1, Sme2.5_08950.1_g00002.1, Sme2.5_08959.1_g00004.1, Sme2.5_08969.1_g00003.1, Sme2.5_08985.1_g00003.1, Sme2.5_09015.1_g00002.1, Sme2.5_09066.1_g00002.1, Sme2.5_09090.1_g00003.1, Sme2.5_09129.1_g00002.1, Sme2.5_09149.1_g00007.1, Sme2.5_09179.1_g00003.1, Sme2.5_09191.1_g00002.1, Sme2.5_09255.1_g00004.1, Sme2.5_09279.1_g00002.1, Sme2.5_09282.1_g00001.1, Sme2.5_09344.1_g00006.1, Sme2.5_09378.1_g00004.1, Sme2.5_09409.1_g00002.1, Sme2.5_09433.1_g00001.1, Sme2.5_09471.1_g00003.1, Sme2.5_09484.1_g00003.1, Sme2.5_09541.1_g00001.1, Sme2.5_09546.1_g00002.1, Sme2.5_09567.1_g00003.1, Sme2.5_09568.1_g00004.1,
Sme2.5_09596.1_g00002.1, Sme2.5_09597.1_g00002.1, Sme2.5_09600.1_g00003.1, Sme2.5_09643.1_g00002.1, Sme2.5_09688.1_g00001.1, Sme2.5_09703.1_g00004.1, Sme2.5_09723.1_g00003.1, Sme2.5_09787.1_g00001.1, Sme2.5_09795.1_g00001.1, Sme2.5_09851.1_g00003.1, Sme2.5_09879.1_g00001.1, Sme2.5_09907.1_g00003.1, Sme2.5_09938.1_g00004.1, Sme2.5_09968.1_g00001.1, Sme2.5_09995.1_g00001.1, Sme2.5_10004.1_g00002.1, Sme2.5_10019.1_g00002.1, Sme2.5_10044.1_g00003.1, Sme2.5_10085.1_g00007.1, Sme2.5_10086.1_g00003.1, Sme2.5_10086.1_g00004.1, Sme2.5_10131.1_g00002.1, Sme2.5_10240.1_g00003.1, Sme2.5_10276.1_g00002.1, Sme2.5_10295.1_g00001.1,
Sme2.5_10391.1_g00010.1, Sme2.5_10430.1_g00001.1, Sme2.5_10475.1_g00001.1, Sme2.5_10536.1_g00002.1, Sme2.5_10538.1_g00002.1, Sme2.5_10558.1_g00002.1, Sme2.5_10594.1_g00004.1, Sme2.5_10668.1_g00002.1, Sme2.5_10669.1_g00001.1, Sme2.5_10698.1_g00001.1, Sme2.5_10781.1_g00001.1, Sme2.5_10800.1_g00005.1, Sme2.5_10860.1_g00002.1, Sme2.5_10886.1_g00003.1, Sme2.5_10922.1_g00002.1, Sme2.5_10934.1_g00001.1, Sme2.5_10994.1_g00003.1, Sme2.5_11004.1_g00003.1, Sme2.5_11012.1_g00004.1, Sme2.5_11013.1_g00003.1, Sme2.5_11032.1_g00004.1, Sme2.5_11038.1_g00002.1, Sme2.5_11068.1_g00005.1, Sme2.5_11084.1_g00001.1, Sme2.5_11111.1_g00002.1,
Sme2.5_11150.1_g00005.1, Sme2.5_11152.1_g00002.1, Sme2.5_11163.1_g00002.1, Sme2.5_11175.1_g00001.1, Sme2.5_11175.1_g00002.1, Sme2.5_11181.1_g00002.1, Sme2.5_11223.1_g00001.1, Sme2.5_11229.1_g00001.1, Sme2.5_11275.1_g00001.1, Sme2.5_11298.1_g00002.1, Sme2.5_11318.1_g00001.1, Sme2.5_11340.1_g00001.1, Sme2.5_11376.1_g00004.1, Sme2.5_11450.1_g00005.1, Sme2.5_11473.1_g00001.1, Sme2.5_11473.1_g00002.1, Sme2.5_11583.1_g00001.1, Sme2.5_11583.1_g00003.1, Sme2.5_11588.1_g00001.1, Sme2.5_11592.1_g00003.1, Sme2.5_11626.1_g00001.1, Sme2.5_11649.1_g00001.1, Sme2.5_11657.1_g00002.1, Sme2.5_11664.1_g00003.1, Sme2.5_11705.1_g00003.1,
Sme2.5_11852.1_g00001.1, Sme2.5_11882.1_g00005.1, Sme2.5_11902.1_g00003.1, Sme2.5_11913.1_g00002.1, Sme2.5_11927.1_g00002.1, Sme2.5_11979.1_g00002.1, Sme2.5_12037.1_g00001.1, Sme2.5_12045.1_g00001.1, Sme2.5_12114.1_g00001.1, Sme2.5_12139.1_g00001.1, Sme2.5_12144.1_g00001.1, Sme2.5_12164.1_g00003.1, Sme2.5_12273.1_g00001.1, Sme2.5_12399.1_g00002.1, Sme2.5_12415.1_g00002.1, Sme2.5_12493.1_g00002.1, Sme2.5_12500.1_g00001.1, Sme2.5_12511.1_g00001.1, Sme2.5_12547.1_g00003.1, Sme2.5_12567.1_g00001.1, Sme2.5_12597.1_g00001.1, Sme2.5_12632.1_g00001.1, Sme2.5_12654.1_g00001.1, Sme2.5_12747.1_g00001.1, Sme2.5_12748.1_g00001.1,
Sme2.5_12754.1_g00002.1, Sme2.5_12760.1_g00001.1, Sme2.5_12762.1_g00001.1, Sme2.5_12777.1_g00001.1, Sme2.5_12791.1_g00001.1, Sme2.5_12798.1_g00001.1, Sme2.5_12817.1_g00001.1, Sme2.5_12963.1_g00001.1, Sme2.5_13019.1_g00001.1, Sme2.5_13032.1_g00004.1, Sme2.5_13054.1_g00002.1, Sme2.5_13197.1_g00002.1, Sme2.5_13228.1_g00002.1, Sme2.5_13264.1_g00003.1, Sme2.5_13287.1_g00001.1, Sme2.5_13304.1_g00001.1, Sme2.5_13311.1_g00001.1, Sme2.5_13396.1_g00001.1, Sme2.5_13455.1_g00001.1, Sme2.5_13510.1_g00001.1, Sme2.5_13522.1_g00002.1, Sme2.5_13552.1_g00002.1, Sme2.5_13648.1_g00001.1, Sme2.5_13652.1_g00001.1, Sme2.5_13668.1_g00001.1,
Sme2.5_13774.1_g00001.1, Sme2.5_13871.1_g00002.1, Sme2.5_13871.1_g00003.1, Sme2.5_14103.1_g00001.1, Sme2.5_14136.1_g00002.1, Sme2.5_14186.1_g00001.1, Sme2.5_14263.1_g00001.1, Sme2.5_14311.1_g00002.1, Sme2.5_14343.1_g00003.1, Sme2.5_14359.1_g00001.1, Sme2.5_14367.1_g00002.1, Sme2.5_14392.1_g00002.1, Sme2.5_14567.1_g00001.1, Sme2.5_14650.1_g00001.1, Sme2.5_14758.1_g00001.1, Sme2.5_14789.1_g00001.1, Sme2.5_14803.1_g00001.1, Sme2.5_14807.1_g00001.1, Sme2.5_14892.1_g00001.1, Sme2.5_15032.1_g00001.1, Sme2.5_15113.1_g00001.1, Sme2.5_15166.1_g00001.1, Sme2.5_15191.1_g00001.1, Sme2.5_15271.1_g00001.1, Sme2.5_15363.1_g00001.1,
Sme2.5_15570.1_g00002.1, Sme2.5_15644.1_g00001.1, Sme2.5_15755.1_g00001.1, Sme2.5_15895.1_g00001.1, Sme2.5_15950.1_g00002.1, Sme2.5_16156.1_g00003.1, Sme2.5_16323.1_g00002.1, Sme2.5_16453.1_g00001.1, Sme2.5_16622.1_g00003.1, Sme2.5_16762.1_g00001.1, Sme2.5_16795.1_g00001.1, Sme2.5_16960.1_g00001.1, Sme2.5_16989.1_g00001.1, Sme2.5_17018.1_g00002.1, Sme2.5_17048.1_g00001.1, Sme2.5_17137.1_g00001.1, Sme2.5_17209.1_g00001.1, Sme2.5_17221.1_g00001.1, Sme2.5_17238.1_g00002.1, Sme2.5_17333.1_g00001.1, Sme2.5_17340.1_g00001.1, Sme2.5_17529.1_g00001.1, Sme2.5_17529.1_g00002.1, Sme2.5_17612.1_g00001.1, Sme2.5_17886.1_g00001.1,
Sme2.5_17890.1_g00003.1, Sme2.5_17962.1_g00001.1, Sme2.5_17982.1_g00002.1, Sme2.5_18155.1_g00001.1, Sme2.5_18361.1_g00001.1, Sme2.5_18568.1_g00001.1, Sme2.5_18573.1_g00001.1, Sme2.5_18691.1_g00001.1, Sme2.5_18691.1_g00002.1, Sme2.5_18966.1_g00001.1, Sme2.5_19021.1_g00001.1, Sme2.5_19025.1_g00001.1, Sme2.5_19284.1_g00001.1, Sme2.5_19287.1_g00001.1, Sme2.5_19304.1_g00001.1, Sme2.5_19574.1_g00001.1, Sme2.5_19700.1_g00001.1, Sme2.5_19808.1_g00001.1, Sme2.5_20272.1_g00001.1, Sme2.5_20462.1_g00001.1, Sme2.5_20480.1_g00001.1, Sme2.5_20639.1_g00001.1, Sme2.5_20745.1_g00001.1, Sme2.5_20749.1_g00001.1, Sme2.5_20757.1_g00001.1,
Sme2.5_21090.1_g00002.1, Sme2.5_21193.1_g00001.1, Sme2.5_21357.1_g00001.1, Sme2.5_21374.1_g00001.1, Sme2.5_21386.1_g00001.1, Sme2.5_21409.1_g00001.1, Sme2.5_21410.1_g00001.1, Sme2.5_21652.1_g00001.1, Sme2.5_21829.1_g00001.1, Sme2.5_22690.1_g00001.1, Sme2.5_22696.1_g00001.1, Sme2.5_22992.1_g00001.1, Sme2.5_23127.1_g00001.1, Sme2.5_23367.1_g00001.1, Sme2.5_23631.1_g00001.1, Sme2.5_23631.1_g00002.1, Sme2.5_23972.1_g00001.1, Sme2.5_23991.1_g00001.1, Sme2.5_24036.1_g00001.1, Sme2.5_24083.1_g00001.1, Sme2.5_24122.1_g00001.1, Sme2.5_24290.1_g00001.1, Sme2.5_24806.1_g00001.1, Sme2.5_25077.1_g00001.1, Sme2.5_25133.1_g00001.1,
Sme2.5_25199.1_g00001.1, Sme2.5_25664.1_g00001.1, Sme2.5_26614.1_g00001.1, Sme2.5_27094.1_g00001.1, Sme2.5_27584.1_g00001.1, Sme2.5_28782.1_g00001.1, Sme2.5_29283.1_g00001.1, Sme2.5_29832.1_g00001.1, Sme2.5_29834.1_g00001.1, Sme2.5_30256.1_g00001.1, Sme2.5_30257.1_g00001.1, Sme2.5_30861.1_g00001.1, Sme2.5_31280.1_g00001.1, Sme2.5_32331.1_g00001.1
